FAD biosynthesis in Tahibacter aquaticus

Class: Cofactor biosynthesis. Proteins placed by automatic annotation (unreviewed entries).

Sub-pathway: FAD from FMN
Step 1 of 1: FAD synthase (EC 2.7.7.2); riboflavin kinase (EC 2.7.1.26). Genes: DFR29_107106 (A0A4R6YW98)
  FMN + ATP + H(+) = FAD + diphosphate [RHEA:17237]
  riboflavin + ATP = FMN + ADP + H(+) [RHEA:14357]
